Organism: Chlamydomonas reinhardtii
Source: MapMan bin assignment (MapMan 3, JGI v5.5)

Biotic (1):
CHLRE_12g492200v5

MapMan bin: RNA > regulation of transcription > PHD finger transcription factor;RNA > regulation of transcription > homeobox transcription factor family (HB);stress
Parent bin: RNA > regulation of transcription > PHD finger transcription factor;RNA > regulation of transcription
Child terms with annotated genes: RNA > regulation of transcription > PHD finger transcription factor;RNA > regulation of transcription > homeobox transcription factor family (HB);stress > biotic (1)
